KDO(2)-lipid A biosynthesis in Candidatus Micropelagius thuwalensis

Class: Glycolipid biosynthesis. Proteins placed by automatic annotation (unreviewed entries).

Other members. Genes: metH (RS24_00547, U2XR26)
